Organism: Manihot esculenta
Source: PlantRegMap
Method: promoter scan with the factor's binding motif, no further support

Genes with the motif in their promoter (382):
Manes.01G046400 Manes.01G047800 Manes.01G068200 Manes.01G069100 Manes.01G077500 Manes.01G086000 Manes.01G086900 Manes.01G094000 Manes.01G122400 Manes.01G138200 Manes.01G139700 Manes.01G141200 Manes.01G144300 Manes.01G146900 Manes.01G154200 Manes.01G154800 Manes.01G155900 Manes.01G158200 Manes.01G183700 Manes.01G196800 Manes.01G199600 Manes.01G212500 Manes.01G220400 Manes.01G224800 Manes.01G241300
Manes.01G256400 Manes.01G261700 Manes.01G268500 Manes.01G272800 Manes.02G003300 Manes.02G008400 Manes.02G010800 Manes.02G022600 Manes.02G025400 Manes.02G029000 Manes.02G034700 Manes.02G034900 Manes.02G035500 Manes.02G060300 Manes.02G068300 Manes.02G071000 Manes.02G072000 Manes.02G106900 Manes.02G110500 Manes.02G113000 Manes.02G113300 Manes.02G114700 Manes.02G127900 Manes.02G128400 Manes.02G139000
Manes.02G154800 Manes.02G160300 Manes.02G161800 Manes.02G166400 Manes.02G168600 Manes.02G181700 Manes.02G187100 Manes.02G190600 Manes.02G194400 Manes.02G206700 Manes.02G215400 Manes.02G221900 Manes.02G223900 Manes.03G003900 Manes.03G019800 Manes.03G046800 Manes.03G050400 Manes.03G057700 Manes.03G100600 Manes.03G144600 Manes.03G150300 Manes.03G162000 Manes.03G164900 Manes.03G181700 Manes.03G183500
Manes.03G201200 Manes.04G002800 Manes.04G008300 Manes.04G042700 Manes.04G064600 Manes.04G071500 Manes.04G075700 Manes.04G078300 Manes.04G095300 Manes.04G097900 Manes.04G107800 Manes.04G115900 Manes.04G132600 Manes.04G137000 Manes.04G137600 Manes.04G137700 Manes.04G143400 Manes.05G023500 Manes.05G023700 Manes.05G026200 Manes.05G039900 Manes.05G060900 Manes.05G077600 Manes.05G086800 Manes.05G088900
Manes.05G090900 Manes.05G092200 Manes.05G094500 Manes.05G099200 Manes.05G100100 Manes.05G105200 Manes.05G105500 Manes.05G105800 Manes.05G112500 Manes.05G114700 Manes.05G124600 Manes.05G136000 Manes.05G139900 Manes.05G142100 Manes.05G150300 Manes.05G152300 Manes.05G155500 Manes.05G158700 Manes.05G174100 Manes.05G177400 Manes.06G001900 Manes.06G003200 Manes.06G023600 Manes.06G028800 Manes.06G039700
Manes.06G046600 Manes.06G051700 Manes.06G056100 Manes.06G071700 Manes.06G073400 Manes.06G091000 Manes.06G097800 Manes.06G099600 Manes.06G102200 Manes.06G119000 Manes.06G123800 Manes.06G127800 Manes.06G128600 Manes.06G158900 Manes.06G159000 Manes.06G162400 Manes.06G165500 Manes.06G173800 Manes.06G174600 Manes.07G002200 Manes.07G005500 Manes.07G007000 Manes.07G013300 Manes.07G021300 Manes.07G037700
Manes.07G044300 Manes.07G045400 Manes.07G076100 Manes.07G082800 Manes.07G097100 Manes.07G103800 Manes.07G114800 Manes.07G114900 Manes.07G120300 Manes.07G130700 Manes.07G138300 Manes.08G002900 Manes.08G007400 Manes.08G007500 Manes.08G014100 Manes.08G019400 Manes.08G028900 Manes.08G033500 Manes.08G034400 Manes.08G044300 Manes.08G052400 Manes.08G066500 Manes.08G081700 Manes.08G084900 Manes.08G088200
Manes.08G093500 Manes.08G094100 Manes.08G106600 Manes.08G107500 Manes.08G120000 Manes.08G147700 Manes.08G151500 Manes.08G161400 Manes.08G170700 Manes.09G003000 Manes.09G009000 Manes.09G036100 Manes.09G046900 Manes.09G053800 Manes.09G056200 Manes.09G065800 Manes.09G068300 Manes.09G077200 Manes.09G079700 Manes.09G093100 Manes.09G112100 Manes.09G113500 Manes.09G114400 Manes.09G150400 Manes.09G161100
Manes.09G161200 Manes.09G163900 Manes.09G179500 Manes.09G181300 Manes.10G008700 Manes.10G010600 Manes.10G012400 Manes.10G022900 Manes.10G026700 Manes.10G047500 Manes.10G055500 Manes.10G066900 Manes.10G067000 Manes.10G068700 Manes.10G069200 Manes.10G069300 Manes.10G069400 Manes.10G071000 Manes.10G081000 Manes.10G081900 Manes.10G091400 Manes.10G106600 Manes.10G122900 Manes.10G129600 Manes.10G131100
Manes.10G144500 Manes.11G003600 Manes.11G005900 Manes.11G012300 Manes.11G014700 Manes.11G023000 Manes.11G029900 Manes.11G030000 Manes.11G049900 Manes.11G075800 Manes.11G087800 Manes.11G093900 Manes.11G127400 Manes.11G129700 Manes.11G132100 Manes.11G140700 Manes.11G145300 Manes.11G146000 Manes.11G150400 Manes.12G006800 Manes.12G043600 Manes.12G074000 Manes.12G081400 Manes.12G101500 Manes.12G104100
Manes.12G112000 Manes.12G129700 Manes.12G133800 Manes.12G156600 Manes.13G000100 Manes.13G013400 Manes.13G013700 Manes.13G015200 Manes.13G026200 Manes.13G046800 Manes.13G046900 Manes.13G061300 Manes.13G063700 Manes.13G064300 Manes.13G075200 Manes.13G082300 Manes.13G086100 Manes.13G086400 Manes.13G091100 Manes.13G093200 Manes.13G110600 Manes.13G111000 Manes.13G124900 Manes.13G127000 Manes.13G127900
Manes.13G129000 Manes.13G134700 Manes.13G139800 Manes.13G139900 Manes.14G002800 Manes.14G002900 Manes.14G010600 Manes.14G010900 Manes.14G012500 Manes.14G022700 Manes.14G033200 Manes.14G039600 Manes.14G042400 Manes.14G057800 Manes.14G080000 Manes.14G096300 Manes.14G096600 Manes.14G099300 Manes.14G099700 Manes.14G101100 Manes.14G111400 Manes.14G116500 Manes.14G125200 Manes.14G128000 Manes.14G131300
Manes.14G145400 Manes.14G153700 Manes.15G000300 Manes.15G006300 Manes.15G016900 Manes.15G017100 Manes.15G024000 Manes.15G028000 Manes.15G058000 Manes.15G059400 Manes.15G069600 Manes.15G076400 Manes.15G093400 Manes.15G093500 Manes.15G100700 Manes.15G102000 Manes.15G107800 Manes.15G135200 Manes.15G154100 Manes.15G157600 Manes.15G161800 Manes.15G164000 Manes.15G172300 Manes.15G176100 Manes.15G186900
Manes.15G187500 Manes.15G190000 Manes.16G016800 Manes.16G022300 Manes.16G024500 Manes.16G037200 Manes.16G038800 Manes.16G075200 Manes.16G082100 Manes.16G089100 Manes.16G098200 Manes.16G100400 Manes.16G100600 Manes.16G100700 Manes.16G102100 Manes.16G104700 Manes.17G028200 Manes.17G033500 Manes.17G037100 Manes.17G049200 Manes.17G074500 Manes.17G075100 Manes.17G102700 Manes.17G106200 Manes.17G106400
Manes.17G111300 Manes.17G116000 Manes.17G121400 Manes.17G121600 Manes.17G122500 Manes.18G009100 Manes.18G012200 Manes.18G014300 Manes.18G016400 Manes.18G021800 Manes.18G030500 Manes.18G044000 Manes.18G061300 Manes.18G074700 Manes.18G076500 Manes.18G081300 Manes.18G083100 Manes.18G084200 Manes.18G087800 Manes.18G094900 Manes.18G096800 Manes.18G103500 Manes.18G107700 Manes.18G125400 Manes.18G140900
Manes.18G143700 Manes.18G144600 Manes.S023800 Manes.S025800 Manes.S058700 Manes.S070100 Manes.S079000

Regulon: Manes.13G063500 targets
